One subsystem of AGORA2 Bacteroides uniformis ERR2221138, a genome-scale metabolic model of Bacteroides uniformis ERR2221138, version 2.01: 13 reactions and 8 genes.

- Glyceraldehyde 3-phosphate + H+ + Pyruvate => CO2 + 1-deoxy-D-xylulose 5-phosphate in the cytosol. 1-deoxy-D-xylulose 5-phosphate synthase (EC 4.1.3.37), encoded by ERR2221138.contigs.RAST.CDS.781 or ERR2221138.contigs.RAST.CDS.1639. MetaNetX MNXR55306.
- 1-deoxy-D-xylulose 5-phosphate + H+ + NADPH <=> 2-C-methyl-D-erythritol 4-phosphate + NADP+ in the cytosol. 1-deoxy-D-xylulose reductoisomerase, reversible (EC 1.1.1.267), encoded by ERR2221138.contigs.RAST.CDS.3586. MetaNetX MNXR1818.
- 2-C-methyl-D-erythritol 4-phosphate + CTP + H+ => 4-(cytidine 5-diphospho)-2-C-methyl-D-erythritol + Diphosphate in the cytosol. 2-C-methyl-D-erythritol 4-phosphate cytidylyltransferase (EC 2.7.7.60), encoded by ERR2221138.contigs.RAST.CDS.3279. MetaNetX MNXR69431.
- 4-(cytidine 5-diphospho)-2-C-methyl-D-erythritol + ATP => 2-phospho-4-(cytidine 5-diphospho)-2-C-methyl-D-erythritol + ADP + H+ in the cytosol. 4-(cytidine 5-diphospho)-2-C-methyl-D-erythritol kinase (EC 2.7.1.148), encoded by ERR2221138.contigs.RAST.CDS.3137. MetaNetX MNXR1102.
- 2-phospho-4-(cytidine 5-diphospho)-2-C-methyl-D-erythritol => 2-C-methyl-D-erythritol 2,4-cyclodiphosphate + CMP in the cytosol. 2-C-methyl-D-erythritol 2,4-cyclodiphosphate synthase (EC 4.6.1.12), encoded by ERR2221138.contigs.RAST.CDS.3231. MetaNetX MNXR3474.
- 2-C-methyl-D-erythritol 2,4-cyclodiphosphate + NADH => 1-hydroxy-2-methyl-2-(E)-butenyl 4-diphosphate + H2O + NAD+ in the cytosol. 2C-methyl-D-erythritol 2,4 cyclodiphosphate dehydratase (EC 1.17.7.1), encoded by ERR2221138.contigs.RAST.CDS.2328. MetaNetX MNXR55700.
- 1-hydroxy-2-methyl-2-(E)-butenyl 4-diphosphate + H+ + NADH => Dimethylallyl diphosphate + H2O + NAD+ in the cytosol. 1-hydroxy-2-methyl-2-(E)-butenyl 4-diphosphate reductase (dmpp) (EC 1.17.1.2), encoded by ERR2221138.contigs.RAST.CDS.3521. MetaNetX MNXR68731.
- 1-hydroxy-2-methyl-2-(E)-butenyl 4-diphosphate + H+ + NADPH <=> Dimethylallyl diphosphate + H2O + NADP+ in the cytosol. 4-hydroxy-3-methylbut-2-enyl diphosphate reductase (NADP), reversible (EC 1.17.1.2), encoded by ERR2221138.contigs.RAST.CDS.3521. MetaNetX MNXR71767.
- 1-hydroxy-2-methyl-2-(E)-butenyl 4-diphosphate + H+ + NADH => H2O + Isopentenyl diphosphate + NAD+ in the cytosol. 1-hydroxy-2-methyl-2-(E)-butenyl 4-diphosphate reductase (ipdp) (EC 1.17.1.2), encoded by ERR2221138.contigs.RAST.CDS.3521. MetaNetX MNXR55660.
- all-trans-Heptaprenyl diphosphate + Isopentenyl diphosphate => all-trans-Octaprenyl diphosphate + Diphosphate in the cytosol. all-trans-Heptaprenyltransferase (EC 2.5.1.90), no gene assigned. MetaNetX MNXR74518.
- all-trans-Hexaprenyl diphosphate + Isopentenyl diphosphate => all-trans-Heptaprenyl diphosphate + Diphosphate in the cytosol. trans-hexaprenyltranstransferase (EC 2.5.1.30), no gene assigned. MetaNetX MNXR69238.
- Farnesyl diphosphate + 3 Isopentenyl diphosphate => all-trans-Hexaprenyl diphosphate + 3 Diphosphate in the cytosol. Hexaprenyl-pyrophosphate-synthase (EC 2.5.1.83), no gene assigned. MetaNetX MNXR57406.
- 1-hydroxy-2-methyl-2-(E)-butenyl 4-diphosphate + H+ + NADPH => H2O + Isopentenyl diphosphate + NADP+ in the cytosol. isopentenyl-diphosphateNAD(P)+ oxidoreductase (EC 1.17.1.2), encoded by ERR2221138.contigs.RAST.CDS.3521. MetaNetX MNXR57060.

Genes: ERR2221138.contigs.RAST.CDS.3137, ERR2221138.contigs.RAST.CDS.3521, ERR2221138.contigs.RAST.CDS.3586, ERR2221138.contigs.RAST.CDS.781, ERR2221138.contigs.RAST.CDS.1639, ERR2221138.contigs.RAST.CDS.2328, ERR2221138.contigs.RAST.CDS.3231, ERR2221138.contigs.RAST.CDS.3279

Subsystem: Terpenoid backbone biosynthesis